AGORA2 Alistipes provencensis DSM 102308: ROS detoxification
Organism: Alistipes provencensis DSM 102308
3 reactions and 4 genes.

reaction | equation | compartment | EC | gene rule | PMID
Superoxide Dismutase | 2 H+ + 2 superoxide → Hydrogen peroxide + O2 | cytosol | 1.15.1.1 | BN5935_RS10110 or BN5935_RS02025 | -
hydrogen peroxide reductase (thioredoxin) | Hydrogen peroxide + Reduced thioredoxin → 2 H2O + Oxidized thioredoxin | cytosol | 1.11.1.7 | BN5935_RS10645 | -
Hydrogen-Peroxide:Hydrogen-Peroxide Oxidoreductase Ec:1.11.1.6 | 2 Hydrogen peroxide → 2 H2O + O2 | cytosol | 1.11.1.6 | BN5935_RS09785 | -

Genes: BN5935_RS10110, BN5935_RS02025, BN5935_RS10645, BN5935_RS09785